L-tryptophan degradation via kynurenine pathway in Acanthochromis polyacanthus

Class: Amino-acid degradation. Proteins placed by automatic annotation (unreviewed entries).

Sub-pathway: L-kynurenine from L-tryptophan
Step 1 of 2: tryptophan 2,3-dioxygenase (EC 1.13.11.11). Genes: TDO2 (A0A3Q1FQW9)
  L-tryptophan + O2 = N-formyl-L-kynurenine [RHEA:24536]
Step 2 of 2: arylformamidase (EC 3.5.1.9). Genes: AFMID (A0A3Q1EVP9)
  N-formyl-L-kynurenine + H2O = L-kynurenine + formate + H(+) [RHEA:13009]
